# Monobactam biosynthesis - Aureibaculum algae
KEGG pathway fbe00261
Organism: Aureibaculum algae (Prokaryotes > Bacteria > Bacteroidota > Aureibaculum)
Genes are placed on KEGG's reference pathway by orthology. The organism may not use every step.
Class: Metabolism > Biosynthesis of other secondary metabolites

Monobactams are beta-lactam antibiotics containing a monocyclic beta-lactam nucleus, which is structurally different from penicillin and cephalosporin core structures with another fused ring. This diagram shows biosynthesis of nocardicin A, a naturally occurring monobactam, via the pentapeptide formed by condensation of L-4-hydroxyphenylglycine (L-pHPG), L-arginine and L-serine. Other naturally occurring monobactams are also shown but the biosynthetic pathway is not yet fully characterized. Sulfazecin and other 3-aminomonobactamic acid derivatives are derived from serine or threonine, and tabtoxinine-beta-lactam is a phytotoxin. Aztreonam, a synthetic monobactam originally isolated as SQ 26,180 from Chromobacterium violaceum, is the first clinically used monobactam.

Reactions:
* L-Aspartate => 4-Phospho-L-aspartate. ATP + L-Aspartate <=> ADP + 4-Phospho-L-aspartate (R00480, EC 2.7.2.4). Catalysed by aspartate kinase: FF125_01800, FF125_01815; bifunctional aspartokinase / homoserine dehydrogenase 1: thrA (FF125_12665), thrA (FF125_19200).
* Sulfate => Adenylyl sulfate. ATP + Sulfate <=> Diphosphate + Adenylyl sulfate (R00529, EC 2.7.7.4). Catalysed by sulfate adenylyltransferase subunit 1: FF125_19165; sulfate adenylyltransferase subunit 2: cysD (FF125_19170).
* Pyruvate + L-Aspartate 4-semialdehyde => (2S,4S)-4-Hydroxy-2,3,4,5-tetrahydrodipicolinate. L-Aspartate 4-semialdehyde + Pyruvate <=> (2S,4S)-4-Hydroxy-2,3,4,5-tetrahydrodipicolinate + H2O (R10147, EC 4.3.3.7). Catalysed by 4-hydroxy-tetrahydrodipicolinate synthase: FF125_15570.
* (2S,4S)-4-Hydroxy-2,3,4,5-tetrahydrodipicolinate => 2,3,4,5-Tetrahydrodipicolinate. 2,3,4,5-Tetrahydrodipicolinate + NAD+ + H2O <=> (2S,4S)-4-Hydroxy-2,3,4,5-tetrahydrodipicolinate + NADH + H+ (R04198, EC 1.17.1.8). Catalysed by 4-hydroxy-tetrahydrodipicolinate reductase: dapB (FF125_12850).
* (2S,4S)-4-Hydroxy-2,3,4,5-tetrahydrodipicolinate => 2,3,4,5-Tetrahydrodipicolinate. 2,3,4,5-Tetrahydrodipicolinate + NADP+ + H2O <=> (2S,4S)-4-Hydroxy-2,3,4,5-tetrahydrodipicolinate + NADPH + H+ (R04199, EC 1.17.1.8). Catalysed by 4-hydroxy-tetrahydrodipicolinate reductase: dapB.

Other genes on the map:
* FF125_04775: aspartate-semialdehyde dehydrogenase [K00133; EC 1.2.1.11]
